# Protein export - Lysobacter soyae
KEGG pathway lsy03060
Organism: Lysobacter soyae (Prokaryotes > Bacteria > other Gammaproteobacteria > Lysobacter)
Genes are placed on KEGG's reference pathway by orthology. The organism may not use every step.
Only part of this genome's gene assignments is listed here.
Class: Genetic Information Processing > Folding, sorting and degradation

Genes:
- ffs (H8L67_07205): signal recognition particle 4.5S RNA [K01983]
- secA (H8L67_08785): preprotein translocase subunit SecA [K03070; EC 7.4.2.8]
- secB (H8L67_00310): preprotein translocase subunit SecB [K03071]
- secE (H8L67_03315): preprotein translocase subunit SecE [K03073]
- secF (H8L67_03925): preprotein translocase subunit SecF [K03074]
- secG (H8L67_05450): preprotein translocase subunit SecG [K03075]
- secY (H8L67_03520): preprotein translocase subunit SecY [K03076]
- lepB (H8L67_06210): signal peptidase I [K03100; EC 3.4.21.89]
- lspA (H8L67_07495): signal peptidase II [K03101; EC 3.4.23.36]
- ffh (H8L67_07455): signal recognition particle subunit SRP54 [K03106; EC 3.6.5.4]
- tatA (H8L67_00175): sec-independent protein translocase protein TatA [K03116]
- tatB (H8L67_00180): sec-independent protein translocase protein TatB [K03117]
- tatC (H8L67_00185): sec-independent protein translocase protein TatC [K03118]
- yajC (H8L67_03915): preprotein translocase subunit YajC [K03210]
- yidC (H8L67_00715): YidC/Oxa1 family membrane protein insertase [K03217]
